1,6-anhydro-N-acetylmuramate degradation in Achromobacter kerstersii

Class: Amino-sugar metabolism. Proteins placed by automatic annotation (unreviewed entries).

Member: anhydro-N-acetylmuramic acid kinase (EC 2.7.1.170). Genes: anmK (LMG3441_05601, A0A6S7AYI6)
  1,6-anhydro-N-acetyl-beta-muramate + ATP + H2O = N-acetyl-D-muramate 6-phosphate + ADP + H(+) [RHEA:24952]
